Pathway: Arabinogalactan biosynthesis - Mycobacterium - Saccharomonospora xinjiangensis
KEGG pathway sacc00572
Organism: Saccharomonospora xinjiangensis (Prokaryotes > Bacteria > Actinomycetota > Saccharomonospora)
The steps and any description are KEGG's general ones. This genome's genes are matched to them by orthology.
Class: Metabolism > Glycan biosynthesis and metabolism

Just like lipoarabinomannan (map00571), arabinogalactan (AG) is a major heteropolysaccharide found on the mycobacterium cell wall. AG consists of a linear galactan chain of galactofuranosyl (Galf) residues covalently connected to peptidoglycan (PG), with branches of three similar arabinan chains comprising arabinofuranosyl (Araf) residues. The non-reducing ends of arabinans are often covalently attached to the long fatty acids of mycolic acids. Thus, the covalently linked network of PG and mycolylated AG, termed the mycolyl-arabinogalactan-peptidoglycan (mAGP) complex, forms an exceptionally robust cell wall and provides a permeability barrier to antibiotics.

Galactofuranan biosynthesis, decaprenyl phosphate + UDP-GlcNAc (+ dTDP-Rha/UDP-Galf) => GL-5 (module M00888, complete in this genome)
1. Decaprenol phosphate + UDP-N-acetyl-D-glucosamine => GlcNAc-pyrophosphoryldecaprenol. UDP-N-acetyl-D-glucosamine + Decaprenol phosphate <=> UMP + GlcNAc-pyrophosphoryldecaprenol (R12075, EC 2.7.8.35). Catalysed by UDP-GlcNAc:undecaprenyl-phosphate/decaprenyl-phosphate GlcNAc-1-phosphate transferase: wecA (EYD13_16365).
2. GlcNAc-pyrophosphoryldecaprenol + dTDP-L-rhamnose => Rhamnosyl-N-acetyl-glucosaminyl-decaprenyl diphosphate. dTDP-L-rhamnose + GlcNAc-pyrophosphoryldecaprenol <=> dTDP + Rhamnosyl-N-acetyl-glucosaminyl-decaprenyl diphosphate (R12077, EC 2.4.1.289). Catalysed by N-acetylglucosaminyl-diphospho-decaprenol L-rhamnosyltransferase: wbbL2 (EYD13_03445).
3. Rhamnosyl-N-acetyl-glucosaminyl-decaprenyl diphosphate + UDP-alpha-D-galactofuranose => Glycolipid 3. UDP-alpha-D-galactofuranose + Rhamnosyl-N-acetyl-glucosaminyl-decaprenyl diphosphate <=> UDP + Glycolipid 3 (R12078, EC 2.4.1.287). Catalysed by rhamnopyranosyl-N-acetylglucosaminyl-diphospho-decaprenol beta-1,3/1,4-galactofuranosyltransferase: glfT2 (EYD13_00850).
4. Glycolipid 3 => Glycolipid 4. UDP-alpha-D-galactofuranose + Glycolipid 3 <=> UDP + Glycolipid 4 (R12079, EC 2.4.1.287). Catalysed by rhamnopyranosyl-N-acetylglucosaminyl-diphospho-decaprenol beta-1,3/1,4-galactofuranosyltransferase: glfT2.
5. Glycolipid 4 => Glycolipid 5. UDP-alpha-D-galactofuranose + Glycolipid 4 <=> UDP + Glycolipid 5 (R12080, EC 2.4.1.288). Catalysed by galactofuranosylgalactofuranosylrhamnosyl-N-acetylglucosaminyl-diphospho-decaprenol beta-1,5/1,6-galactofuranosyltransferase: glfT1 (EYD13_00815).

Other genes on the map
  EYD13_00905: hypothetical protein [K13687; EC 2.4.2.-]
  embB1 (EYD13_00775): putative arabinosyltransferase B [K11386; EC 2.4.2.-]

Compounds on the reference map, across all species
Arabinogalactan; Decaprenol phosphate; dTDP-L-rhamnose; Crosslinked peptidoglycan; AGP; Mycobacterial trehalose monomycolate; Trehalose monomycolate; mAGP; UDP-N-acetyl-D-glucosamine; GlcNAc-pyrophosphoryldecaprenol; Rhamnosyl-N-acetyl-glucosaminyl-decaprenyl diphosphate; Glycolipid 3; Glycolipid 4; Glycolipid 5; C50-P-P-GlcNAc-Rha-linked galactan polymer; (Araf)1 (Galf)12 (GlcNAc)1 (LRha)1 (PP-C50)1; UDP-alpha-D-galactofuranose

Modules complete in this genome
  Galactofuranan biosynthesis, decaprenyl phosphate + UDP-GlcNAc (+ dTDP-Rha/UDP-Galf) => GL-5 (M00888)

Related pathways
  Mycolic acid biosynthesis; Amino sugar and nucleotide sugar metabolism; Polyketide sugar unit biosynthesis; Peptidoglycan biosynthesis
